A KEGG organism pathway
Organism: Polistes canadensis (Eukaryotes > Animals > Insects > Hymenoptera)
Projected from a reference pathway through KEGG orthologs, so not all of it need apply to this organism.

## Reaction sequence 1 (genes listed for only part of it)
Step 1: Palmitoyl-CoA => trans-Hexadec-2-enoyl-CoA. Palmitoyl-CoA + FAD <=> trans-Hexadec-2-enoyl-CoA + FADH2 (R01279, EC 1.3.3.6, 1.3.8.7, 1.3.8.9). Catalysed by acyl-CoA oxidase: 106784906, ACOX1 (106792167); acyl-CoA dehydrogenase: Mcad (106790593); very long chain acyl-CoA dehydrogenase: Acadvl (106788263).
Step 2: trans-Hexadec-2-enoyl-CoA <=> (S)-3-Hydroxyhexadecanoyl-CoA. (S)-3-Hydroxyhexadecanoyl-CoA <=> trans-Hexadec-2-enoyl-CoA + H2O (R04738, EC 4.2.1.17). Catalysed by enoyl-CoA hydratase: Echs1 (106793617); enoyl-CoA hydratase / long-chain 3-hydroxyacyl-CoA dehydrogenase: Mtpalpha (106784609).
Step 3: (S)-3-Hydroxyhexadecanoyl-CoA <=> 3-Oxopalmitoyl-CoA. (S)-3-Hydroxyhexadecanoyl-CoA + NAD+ <=> 3-Oxopalmitoyl-CoA + NADH + H+ (R04737, EC 1.1.1.211). Catalysed by enoyl-CoA hydratase / long-chain 3-hydroxyacyl-CoA dehydrogenase: Mtpalpha.
Step 4: 3-Oxopalmitoyl-CoA <=> Tetradecanoyl-CoA + Acetyl-CoA. Tetradecanoyl-CoA + Acetyl-CoA <=> CoA + 3-Oxopalmitoyl-CoA (R03991, EC 2.3.1.16). Catalysed by acetyl-CoA acyltransferase 2: yip2 (106790332); acetyl-CoA acyltransferase: Mtpbeta (106791916).
Step 5: Tetradecanoyl-CoA => trans-Tetradec-2-enoyl-CoA. Tetradecanoyl-CoA + FAD <=> trans-Tetradec-2-enoyl-CoA + FADH2 (R03990, EC 1.3.3.6, 1.3.8.7, 1.3.8.9). Catalysed by acyl-CoA oxidase: 106784906, ACOX1; acyl-CoA dehydrogenase: Mcad; very long chain acyl-CoA dehydrogenase: Acadvl.
Step 6: trans-Tetradec-2-enoyl-CoA <=> (S)-3-Hydroxytetradecanoyl-CoA. (S)-3-Hydroxytetradecanoyl-CoA <=> trans-Tetradec-2-enoyl-CoA + H2O (R04740, EC 4.2.1.17). Catalysed by enoyl-CoA hydratase: Echs1; enoyl-CoA hydratase / long-chain 3-hydroxyacyl-CoA dehydrogenase: Mtpalpha.
Step 7: (S)-3-Hydroxytetradecanoyl-CoA <=> 3-Oxotetradecanoyl-CoA. (S)-3-Hydroxytetradecanoyl-CoA + NAD+ <=> 3-Oxotetradecanoyl-CoA + NADH (R04739, EC 1.1.1.211). Catalysed by enoyl-CoA hydratase / long-chain 3-hydroxyacyl-CoA dehydrogenase: Mtpalpha.
Step 8: 3-Oxotetradecanoyl-CoA <=> Lauroyl-CoA + Acetyl-CoA. Lauroyl-CoA + Acetyl-CoA <=> CoA + 3-Oxotetradecanoyl-CoA (R03858, EC 2.3.1.16). Catalysed by acetyl-CoA acyltransferase 2: yip2; acetyl-CoA acyltransferase: Mtpbeta.
Step 9: Lauroyl-CoA => 2-trans-Dodecenoyl-CoA. Lauroyl-CoA + FAD <=> 2-trans-Dodecenoyl-CoA + FADH2 (R03857, EC 1.3.3.6, 1.3.8.7). Catalysed by acyl-CoA oxidase: 106784906, ACOX1; acyl-CoA dehydrogenase: Mcad.
Step 10: 2-trans-Dodecenoyl-CoA <=> (S)-3-Hydroxydodecanoyl-CoA. (S)-3-Hydroxydodecanoyl-CoA <=> 2-trans-Dodecenoyl-CoA + H2O (R04170, EC 4.2.1.17). Catalysed by enoyl-CoA hydratase: Echs1; enoyl-CoA hydratase / long-chain 3-hydroxyacyl-CoA dehydrogenase: Mtpalpha.
Step 11: (S)-3-Hydroxydodecanoyl-CoA <=> 3-Oxododecanoyl-CoA. (S)-3-Hydroxydodecanoyl-CoA + NAD+ <=> 3-Oxododecanoyl-CoA + NADH + H+ (R04741, EC 1.1.1.211). Catalysed by enoyl-CoA hydratase / long-chain 3-hydroxyacyl-CoA dehydrogenase: Mtpalpha.
Step 12: 3-Oxododecanoyl-CoA <=> Decanoyl-CoA + Acetyl-CoA. Decanoyl-CoA + Acetyl-CoA <=> CoA + 3-Oxododecanoyl-CoA (R04742, EC 2.3.1.16). Catalysed by acetyl-CoA acyltransferase 2: yip2; acetyl-CoA acyltransferase: Mtpbeta.
Step 13: Decanoyl-CoA => trans-Dec-2-enoyl-CoA. Decanoyl-CoA + FAD <=> trans-Dec-2-enoyl-CoA + FADH2 (R04754, EC 1.3.3.6, 1.3.8.7). Catalysed by acyl-CoA oxidase: 106784906, ACOX1; acyl-CoA dehydrogenase: Mcad.
Step 14: trans-Dec-2-enoyl-CoA <=> (S)-Hydroxydecanoyl-CoA. (S)-Hydroxydecanoyl-CoA <=> trans-Dec-2-enoyl-CoA + H2O (R04744, EC 4.2.1.17). Catalysed by enoyl-CoA hydratase: Echs1; enoyl-CoA hydratase / long-chain 3-hydroxyacyl-CoA dehydrogenase: Mtpalpha.
Step 15: (S)-Hydroxydecanoyl-CoA <=> 3-Oxodecanoyl-CoA. (S)-Hydroxydecanoyl-CoA + NAD+ <=> 3-Oxodecanoyl-CoA + NADH + H+ (R04743, EC 1.1.1.211). Catalysed by enoyl-CoA hydratase / long-chain 3-hydroxyacyl-CoA dehydrogenase: Mtpalpha.
Step 16: 3-Oxodecanoyl-CoA <=> Octanoyl-CoA + Acetyl-CoA. Octanoyl-CoA + Acetyl-CoA <=> CoA + 3-Oxodecanoyl-CoA (R03778, EC 2.3.1.16). Catalysed by acetyl-CoA acyltransferase 2: yip2; acetyl-CoA acyltransferase: Mtpbeta.
Step 17: Octanoyl-CoA => trans-Oct-2-enoyl-CoA. Octanoyl-CoA + FAD <=> trans-Oct-2-enoyl-CoA + FADH2 (R03777, EC 1.3.3.6, 1.3.8.7). Catalysed by acyl-CoA oxidase: 106784906, ACOX1; acyl-CoA dehydrogenase: Mcad.
Step 18: trans-Oct-2-enoyl-CoA <=> (S)-3-Hydroxyoctanoyl-CoA. (S)-3-Hydroxyoctanoyl-CoA <=> trans-Oct-2-enoyl-CoA + H2O (R04746, EC 4.2.1.17). Catalysed by enoyl-CoA hydratase: Echs1; enoyl-CoA hydratase / long-chain 3-hydroxyacyl-CoA dehydrogenase: Mtpalpha.
Step 19: (S)-3-Hydroxyoctanoyl-CoA <=> 3-Oxooctanoyl-CoA. (S)-3-Hydroxyoctanoyl-CoA + NAD+ <=> 3-Oxooctanoyl-CoA + NADH + H+ (R04745, EC 1.1.1.211). Catalysed by enoyl-CoA hydratase / long-chain 3-hydroxyacyl-CoA dehydrogenase: Mtpalpha.
Step 20: 3-Oxooctanoyl-CoA <=> Hexanoyl-CoA + Acetyl-CoA. Hexanoyl-CoA + Acetyl-CoA <=> CoA + 3-Oxooctanoyl-CoA (R04747, EC 2.3.1.16). Catalysed by acetyl-CoA acyltransferase 2: yip2; acetyl-CoA acyltransferase: Mtpbeta.
Step 21: Hexanoyl-CoA => trans-Hex-2-enoyl-CoA. Hexanoyl-CoA + FAD <=> trans-Hex-2-enoyl-CoA + FADH2 (R04751, EC 1.3.3.6, 1.3.8.1, 1.3.8.5, 1.3.8.7). Catalysed by acyl-CoA oxidase: 106784906, ACOX1; butyryl-CoA dehydrogenase: Arc42 (106793225); acyl-CoA dehydrogenase: Mcad; short-chain 2-methylacyl-CoA dehydrogenase: 106790286.
Step 22: trans-Hex-2-enoyl-CoA <=> (S)-Hydroxyhexanoyl-CoA. (S)-Hydroxyhexanoyl-CoA <=> trans-Hex-2-enoyl-CoA + H2O (R04749, EC 4.2.1.17). Catalysed by enoyl-CoA hydratase: Echs1; enoyl-CoA hydratase / long-chain 3-hydroxyacyl-CoA dehydrogenase: Mtpalpha.
Step 23: (S)-Hydroxyhexanoyl-CoA <=> 3-Oxohexanoyl-CoA. (S)-Hydroxyhexanoyl-CoA + NAD+ <=> 3-Oxohexanoyl-CoA + NADH + H+ (R04748, EC 1.1.1.211). Catalysed by enoyl-CoA hydratase / long-chain 3-hydroxyacyl-CoA dehydrogenase: Mtpalpha.
Step 24: 3-Oxohexanoyl-CoA <=> Butanoyl-CoA + Acetyl-CoA. Acetyl-CoA + Butanoyl-CoA <=> CoA + 3-Oxohexanoyl-CoA (R01177, EC 2.3.1.16, 2.3.1.9). Catalysed by acetyl-CoA C-acetyltransferase: Acat2 (106787107), Acat1 (106791775); acetyl-CoA acyltransferase 2: yip2; acetyl-CoA acyltransferase: Mtpbeta.
Step 25: Butanoyl-CoA => Crotonoyl-CoA. Butanoyl-CoA + FAD <=> FADH2 + Crotonoyl-CoA (R01175, EC 1.3.3.6, 1.3.8.1, 1.3.8.7). Catalysed by acyl-CoA oxidase: 106784906, ACOX1; butyryl-CoA dehydrogenase: Arc42; acyl-CoA dehydrogenase: Mcad; short-chain 2-methylacyl-CoA dehydrogenase: 106790286.
Step 26: Crotonoyl-CoA <=> (S)-3-Hydroxybutanoyl-CoA. (S)-3-Hydroxybutanoyl-CoA <=> Crotonoyl-CoA + H2O (R03026, EC 4.2.1.17). Catalysed by enoyl-CoA hydratase: Echs1; enoyl-CoA hydratase / long-chain 3-hydroxyacyl-CoA dehydrogenase: Mtpalpha.
Step 27: (S)-3-Hydroxybutanoyl-CoA <=> Acetoacetyl-CoA. Reaction R01975. No gene is listed for this step.
Step 28: Acetoacetyl-CoA <=> Acetyl-CoA. 2 Acetyl-CoA <=> CoA + Acetoacetyl-CoA (R00238, EC 2.3.1.16, 2.3.1.9). Catalysed by acetyl-CoA C-acetyltransferase: Acat2, Acat1; acetyl-CoA acyltransferase 2: yip2; acetyl-CoA acyltransferase: Mtpbeta.

## Further reactions
  Hexadecanoic acid <=> Palmitoyl-CoA. ATP + Hexadecanoic acid + CoA <=> AMP + Palmitoyl-CoA + Diphosphate (R01280, EC 6.2.1.3). Catalysed by long-chain-fatty-acid---CoA ligase: 106788130, Acsl (106790480); long-chain-fatty-acid---CoA ligase: bgm (106789501).
  L-Palmitoylcarnitine => Palmitoyl-CoA. Palmitoyl-CoA + L-Carnitine <=> CoA + L-Palmitoylcarnitine (R01923, EC 2.3.1.21). Catalysed by carnitine O-palmitoyltransferase 1, liver isoform: whd (106785091); carnitine O-palmitoyltransferase 2: CPT2 (106784515).
  Glutaryl-CoA => Crotonoyl-CoA. Glutaryl-CoA + FAD <=> FADH2 + Crotonoyl-CoA + CO2 (R02487, EC 1.3.8.6). Catalysed by glutaryl-CoA dehydrogenase: 106789271.
  cis,cis-3,6-Dodecadienoyl-CoA <=> trans,cis-Lauro-2,6-dienoyl-CoA (R04756, EC 5.3.3.8). Catalysed by Delta3-Delta2-enoyl-CoA isomerase: 106790872; Delta3-Delta2-enoyl-CoA isomerase: 106783751.
  Primary alcohol <=> Aldehyde. Primary alcohol + NAD+ <=> Aldehyde + NADH + H+ (R00623, EC 1.1.1.1). Catalysed by S-(hydroxymethyl)glutathione dehydrogenase / alcohol dehydrogenase: Fdh (106787570).
  Aldehyde <=> Fatty acid. Aldehyde + NAD+ + H2O <=> Fatty acid + NADH + H+ (R00631, EC 1.2.1.3). Catalysed by aldehyde dehydrogenase (NAD+): Aldh (106785046), 106786881; aldehyde dehydrogenase family 7 member A1: Aldh7A1 (106790004).

The pathway described above: Fatty acid degradation - Polistes canadensis
KEGG pathway pcf00071
Class: Metabolism > Lipid metabolism

## Modules complete in this genome
  beta-Oxidation, acyl-CoA synthesis (M00086)
  beta-Oxidation (M00087)
